# Viral life cycle - HIV-1 - Echinops telfairi (small Madagascar hedgehog)
KEGG pathway etf03250
Organism: Echinops telfairi (small Madagascar hedgehog) (Eukaryotes > Animals > Mammals > other Eutheria)
The steps and any description are KEGG's general ones. This genome's genes are matched to them by orthology.
Class: Genetic Information Processing > Information processing in viruses

[Interactions and regulation (reference wiring, genes placed by orthology)]
  HGS binds TSG101.
  PPIA/101650220 [PPIA]/101663484 [PPIA] binds TNPO3.
  TNPO3 binds CPSF6/CPSF7.
  CPSF6/CPSF7 binds TNPO3.
  TNPO3 binds PPIA/101650220 [PPIA]/101663484 [PPIA].
  RAN group (RAN, 101641697 [RAN], 101653849 [RAN], 105978975 [RAN], 115870135 [RAN]) binds XPO1.
  AFF4 binds CDK9, CCNT1/CCNT2, ELL/ELL3/ELL2 and MLLT3/MLLT1.
  CDK9 phosphorylates NELFA/NELFB/101651941 [TH1L] and SUPT4H1/SUPT5H/115870373 [SUPT4H1].

[Genes]
  FURIN (101650555): furin [K01349; EC 3.4.21.75]
  CDK9 (101646299): cyclin-dependent kinase 9 [K02211; EC 2.7.11.22, 2.7.11.23]
  PPIA (101640506): peptidyl-prolyl cis-trans isomerase A [K03767; EC 5.2.1.8]
  101650220: peptidyl-prolyl cis-trans isomerase A-like [K03767; EC 5.2.1.8]
  101663484: peptidyl-prolyl cis-trans isomerase A-like [K03767; EC 5.2.1.8]
  101649395: C-C chemokine receptor type 5 [K04180]
  CXCR4 (101658890): C-X-C chemokine receptor type 4 [K04189]
  CREBBP (101641939): CREB-binding protein [K04498; EC 2.3.1.48]
  EP300 (101647070): histone acetyltransferase p300 isoform X2 [K04498; EC 2.3.1.48]
  KAT2A (101655246): histone acetyltransferase KAT2A isoform X2 [K06062; EC 2.3.1.48]
  KAT2B (101662560): histone acetyltransferase KAT2B [K06062; EC 2.3.1.48]
  CD4 (101661201): T-cell surface glycoprotein CD4 [K06454]
  101641697: GTP-binding nuclear protein Ran-like [K07936]
  RAN (101653257): GTP-binding nuclear protein Ran [K07936]
  101653849: GTP-binding nuclear protein Ran-like [K07936]
  105978975: GTP-binding nuclear protein Ran-like [K07936]
  115870135: GTP-binding nuclear protein Ran-like [K07936]
  PIN1 (101638873): peptidyl-prolyl cis-trans isomerase NIMA-interacting 1 [K09578; EC 5.2.1.8]
  MAP1S (101640228): microtubule-associated protein 1S [K10429]
  MAP1A (101643734): microtubule-associated protein 1A [K10429]
  MAP1B (101661621): microtubule-associated protein 1B [K10429]
  101662635: tripartite motif-containing protein 5 isoform X2 [K10648; EC 2.3.2.27]
  SMARCB1 (101653208): SWI/SNF-related matrix-associated actin-dependent regulator of chromatin subfamily B member 1 [K11648]
  RANBP2 (101647733): E3 SUMO-protein ligase RanBP2 [K12172; EC 2.3.2.-]
  HGS (101648376): hepatocyte growth factor-regulated tyrosine kinase substrate [K12182]
  TSG101 (101640609): tumor susceptibility gene 101 protein [K12183]
  CHMP4B (101661140): charged multivesicular body protein 4b [K12194]
  CHMP4A (123521425): charged multivesicular body protein 4a [K12194]
  CHMP6 (101641750): charged multivesicular body protein 6 [K12195]
  VPS4A (101656899): vacuolar protein-sorting-associated protein 4 [K12196]
  VPS4B (101660040): vacuolar protein-sorting-associated protein 4 [K12196]
  PDCD6IP (101639733): programmed cell death 6-interacting protein isoform X1 [K12200]
  XPO1 (101646285): exportin-1 [K14290]
  NUP153 (101643536): nuclear pore complex protein Nup153 [K14296]
  CPSF6 (101642120): cleavage and polyadenylation specificity factor subunit 6 isoform X1 [K14398]
  CPSF7 (101659885): cleavage and polyadenylation specificity factor subunit 7 isoform X2 [K14398]
  101649338: interferon-induced GTP-binding protein Mx1 isoform X1 [K14754]
  MX2 (101649656): interferon-induced GTP-binding protein Mx2 [K14754]
  115870373: transcription elongation factor SPT4-A [K15171]
  SUPT4H1 (123522700): transcription elongation factor SPT4 [K15171]
  SUPT5H (101640702): transcription elongation factor SPT5 isoform X1 [K15172]
  NELFA (101643880): negative elongation factor A [K15179]
  NELFB (101662825): negative elongation factor B [K15180]
  101651941: negative elongation factor C/D [K15181]
  ELL (101649924): RNA polymerase II elongation factor ELL [K15183]
  ELL3 (101651489): RNA polymerase II elongation factor ELL3 [K15183]
  ELL2 (101652387): RNA polymerase II elongation factor ELL2 [K15183]
  AFF4 (101655799): AF4/FMR2 family member 4 [K15185]
  MLLT3 (101650238): protein AF-9 [K15187]
  MLLT1 (101663359): protein ENL [K15187]
  CCNT1 (101650991): cyclin T [K15188]
  CCNT2 (101659970): cyclin T [K15188]
  TNPO3 (101664568): transportin-3 [K15436]
  BICD2 (101647825): protein bicaudal D homolog 2 isoform X1 [K18739]
  BICD1 (101649363): protein bicaudal D homolog 1 isoform X11 [K18739]
  101648131: single-stranded DNA cytosine deaminase-like [K18750; EC 3.5.4.-]
  101648441: DNA dC->dU-editing enzyme APOBEC-3F-like isoform X1 [K18750; EC 3.5.4.-]
  115869750: DNA dC->dU-editing enzyme APOBEC-3A-like [K18750; EC 3.5.4.-]
  101639797: deoxynucleoside triphosphate triphosphohydrolase SAMHD1-like [K22544; EC 3.1.5.-]
  PSIP1 (101639967): PC4 and SFRS1-interacting protein [K25057]
  SERINC5 (101647212): serine incorporator 5 [K25655]
  SERINC3 (101650289): serine incorporator 3 [K25661]
  MDFIC (101656362): MyoD family inhibitor domain-containing protein [K27688]
